Hydrogen sulfide biosynthesis in Tumebacillus avium

Class: Sulfur metabolism. Proteins placed by automatic annotation (unreviewed entries).

Sub-pathway: sulfite from sulfate
Step 1 of 3: sulfate adenylyltransferase (EC 2.7.7.4). Genes: sat (CBW65_04480, A0A1Y0IVI7)
  sulfate + ATP + H(+) = adenosine 5'-phosphosulfate + diphosphate [RHEA:18133]
